Pathway: Teichoic acid biosynthesis - Marinilactibacillus sp. 15R
KEGG pathway marr00552
Organism: Marinilactibacillus sp. 15R (Prokaryotes > Bacteria > Bacilli > Marinilactibacillus)
Derived from the reference map by orthology, which does not show that the pathway is active here.
Class: Metabolism > Glycan biosynthesis and metabolism

## Reactions
* di-trans,poly-cis-Undecaprenyl diphosphate => di-trans,poly-cis-Undecaprenyl phosphate. di-trans,poly-cis-Undecaprenyl diphosphate + H2O <=> di-trans,poly-cis-Undecaprenyl phosphate + Orthophosphate (R05627, EC 3.6.1.27). Catalysed by undecaprenyl-diphosphatase: BKP56_06115.
* UDP-N-acetyl-D-glucosamine + di-trans,poly-cis-Undecaprenyl phosphate => N-Acetyl-alpha-D-glucosaminyl-diphospho-ditrans,octacis-undecaprenol. UDP-N-acetyl-D-glucosamine + di-trans,poly-cis-Undecaprenyl phosphate <=> N-Acetyl-alpha-D-glucosaminyl-diphospho-ditrans,octacis-undecaprenol + UMP (R12859, EC 2.7.8.33). Catalysed by UDP-GlcNAc:undecaprenyl-phosphate/decaprenyl-phosphate GlcNAc-1-phosphate transferase: BKP56_05705.
* N-Acetyl-alpha-D-glucosaminyl-diphospho-ditrans,octacis-undecaprenol + UDP-N-acetyl-D-mannosamine => N-Acetyl-beta-D-mannosaminyl-(1->4)-N-acetyl-alpha-D-glucosaminyl-diphospho-ditrans,octacis-undecaprenol. UDP-N-acetyl-D-mannosamine + N-Acetyl-alpha-D-glucosaminyl-diphospho-ditrans,octacis-undecaprenol <=> N-Acetyl-beta-D-mannosaminyl-(1->4)-N-acetyl-alpha-D-glucosaminyl-diphospho-ditrans,octacis-undecaprenol + UDP (R06129, EC 2.4.1.187). Catalysed by N-acetylglucosaminyldiphosphoundecaprenol N-acetyl-beta-D-mannosaminyltransferase: BKP56_05660.
* UDP-N-acetyl-alpha-D-glucosamine => UDP-2-acetamido-4-dehydro-2,6-dideoxyglucose. UDP-N-acetyl-alpha-D-glucosamine <=> UDP-2-acetamido-4-dehydro-2,6-dideoxyglucose + H2O (R10266, EC 4.2.1.135). Catalysed by UDP-N-acetylglucosamine 4,6-dehydratase: BKP56_11500.
* Phosphatidylglycerol + Glc2-DAG => GroP-Glc2DAG. Phosphatidylglycerol + Glc2-DAG <=> 1,2-Diacyl-sn-glycerol + GroP-Glc2DAG (R12900, EC 2.7.8.20). Catalysed by lipoteichoic acid synthase: BKP56_06245, BKP56_10970.
* Phosphatidylglycerol + GroP-Glc2DAG => Polyglycerolphosphate lipoteichoic acid. n Phosphatidylglycerol + GroP-Glc2DAG <=> n 1,2-Diacyl-sn-glycerol + Polyglycerolphosphate lipoteichoic acid (R12901). Catalysed by lipoteichoic acid synthase: BKP56_06245, BKP56_10970.
* UDP-D-glucose + 1,2-Diacyl-sn-glycerol => alpha-Glc-DAG. UDP-D-glucose + 1,2-Diacyl-sn-glycerol <=> UDP + alpha-Glc-DAG (R12902, EC 2.4.1.337). Catalysed by 1,2-diacylglycerol 3-alpha-glucosyltransferase: BKP56_02455.
* Phosphatidylglycerol + GroP-Gal-Glc-DAG => Polyglycerolphosphate lipoteichoic acid. n Phosphatidylglycerol + GroP-Gal-Glc-DAG <=> n 1,2-Diacyl-sn-glycerol + Polyglycerolphosphate lipoteichoic acid (R12813). Catalysed by lipoteichoic acid synthase: BKP56_06245, BKP56_10970.

## Other genes on the map
* BKP56_05700: hypothetical protein [K01005; EC 2.7.8.-]
* BKP56_05710: hypothetical protein [K01005; EC 2.7.8.-]
* BKP56_11520: transcriptional regulator [K01005; EC 2.7.8.-]
